Pathway: Sulfur metabolism - Chamaea fasciata (wrentit)
KEGG pathway cfai00920
Organism: Chamaea fasciata (wrentit) (Eukaryotes > Animals > Birds > Passeriformes)
Genes are placed on KEGG's reference pathway by orthology. The organism may not use every step.
Only part of this genome's gene assignments is listed here.
Class: Metabolism > Energy metabolism

[Reactions]
  3'-Phosphoadenylyl sulfate => Adenylyl sulfate. 3'-Phosphoadenylyl sulfate + H2O <=> Adenylyl sulfate + Orthophosphate (R00508, EC 3.1.3.7). Catalysed by 3'(2'), 5'-bisphosphate nucleotidase: BPNT1 (136286547); Golgi-resident PAP phosphatase: BPNT2 (136288144).
  Sulfite => Sulfate. Sulfite + Oxygen + H2O <=> Sulfate + Hydrogen peroxide (R00533, EC 1.8.3.1). Catalysed by sulfite oxidase: SUOX (136304992).
  Hydrogen sulfide => S-Sulfanylglutathione. Hydrogen sulfide + Glutathione + Quinone <=> S-Sulfanylglutathione + Hydroquinone (R11929, EC 1.8.5.8). Catalysed by eukaryotic sulfide quinone oxidoreductase: SQOR (136296663).
  Thiosulfate => Sulfite. Thiosulfate + Cyanide ion <=> Sulfite + Thiocyanate (R01931, EC 2.8.1.1). Catalysed by thiosulfate/3-mercaptopyruvate sulfurtransferase: TST (136289845).
